AGORA2 Bacteroides stercoris ERR1204039, a genome-scale metabolic model of Bacteroides stercoris ERR1204039: subsystems with one or two reactions

- 4-nitrophenyl phosphate(2-) + H2O => H+ + phosphate + 4-Hydroxynitrobenzene, p-Nitrophenol in the cytosol. 4-Nitrophenyl phosphate phosphohydrolase (EC 3.1.3.1, 3.1.3.2, 3.1.3.41), encoded by ERR1204039.contigs.RAST.CDS.2933 or ERR1204039.contigs.RAST.CDS.3190.
Subsystem: Aminobenzoate degradation

- (2-Aminoethyl)phosphonate + Pyruvate => L-alanine + Phosphonoacetaldehyde in the cytosol. 2 aminoethylphosphonate pyruvate transaminase (EC 2.6.1.37), encoded by ERR1204039.contigs.RAST.CDS.239.
Subsystem: Phosphonate and phosphinate metabolism

- L-cysteinylglycine + H2O => L-cysteine + Glycine in the cytosol. Alanyl Aminopeptidase (Cys-Gly) (EC 3.4.11.1, 3.4.11.2, 3.4.11.23, 3.4.13.-, 3.4.13.18), encoded by (ERR1204039.contigs.RAST.CDS.540 or ERR1204039.contigs.RAST.CDS.1133) or (ERR1204039.contigs.RAST.CDS.3041 or ERR1204039.contigs.RAST.CDS.2232).
- 2 Reduced glutathione + NADP+ <=> Oxidized glutathione + H+ + NADPH in the cytosol. glutathione disulfide reductase (EC 1.8.1.7), no gene assigned.
Subsystem: Glutathione metabolism

- L-aspartate + H+ => beta-alanine + CO2 in the cytosol. Aspartate 1-Decarboxylase (EC 4.1.1.11, 4.1.1.15), encoded by ERR1204039.contigs.RAST.CDS.2787.
Subsystem: Beta-alanine metabolism

- ATP + Butyrate <=> ADP + Butanoyl phosphate in the cytosol. Butyrate kinase, reversible (EC 2.7.2.7), encoded by ERR1204039.contigs.RAST.CDS.1619.
- Butanoyl-CoA + phosphate <=> Butanoyl phosphate + CoA in the cytosol. Phosphate butyryltransferase (EC 2.3.1.19), encoded by ERR1204039.contigs.RAST.CDS.1620.
Subsystem: Butanoate metabolism

- 2-Carboxy-2,5-dihydro-5-oxofuran-2-acetate + H+ => 5-Oxo-4,5-dihydrofuran-2-acetate + CO2 in the cytosol. 4-carboxymuconolactone decarboxylase (EC 4.1.1.44), encoded by ERR1204039.contigs.RAST.CDS.588.
Subsystem: Benzoate degradation

- Coproporphyrinogen III + 2 H+ + O2 => 2 CO2 + 2 H2O + Protoporphyrinogen IX in the cytosol. Coproporphyrinogen Oxidase (O2 Required) (EC 1.3.3.3), encoded by ERR1204039.contigs.RAST.CDS.2699.
Subsystem: Heme synthesis

- dTTP + D-Glucose 1-phosphate + H+ => dTDP-glucose(2-) + Diphosphate in the cytosol. Glucose-1-Phosphate Thymidylyltransferase (EC 2.7.7.24), encoded by ERR1204039.contigs.RAST.CDS.2451.
- dTDP-glucose(2-) => dTDP-4-dehydro-6-deoxy-alpha-D-glucose(2-) + H2O in the cytosol. DTDPglucose 4, 6-Dehydratase (EC 4.2.1.46), encoded by ERR1204039.contigs.RAST.CDS.1096 or ERR1204039.contigs.RAST.CDS.2452.
Subsystem: Nucleotide sugar metabolism

- ATP + L-glutamate + tRNA (Glu) => AMP + L-Glutamyl-tRNA(Glu) + Diphosphate in the cytosol. Glutamyl-tRNA synthetase (EC 6.1.1.17), encoded by ERR1204039.contigs.RAST.CDS.497.
Subsystem: tRNA Charging

- GTP + H2O => 7,8-dihydroneopterin 3-triphosphate(4-) + Formate + H+ in the cytosol. GTP Cyclohydrolase I (EC 3.5.4.16), encoded by ERR1204039.contigs.RAST.CDS.2543 or ERR1204039.contigs.RAST.CDS.2669.
Subsystem: Tetrahydrobiopterin metabolism

- CO2 + H2O <=> H+ + Bicarbonate in the cytosol. Carboxylic Acid Dissociation (EC 4.2.1.1), encoded by ERR1204039.contigs.RAST.CDS.688.
Subsystem: Miscellaneous

- ATP [cytosol] + H2O [cytosol] + potassium [periplasm] => ADP [cytosol] + H+ [periplasm] + potassium [cytosol] + phosphate [cytosol]. H+/K+ Gastric/Non-Gastric P-ATPase And ABC ATPase, periplasmatic (EC 3.6.3.10, 3.6.3.12), no gene assigned.
- 4 H2O + Kestopentaose (4 fru, 1 glc inulin-type fructo-oligosaccharide) => 4 D-Fructose + D-glucose in the periplasm. Beta-2-1 fructan degradation, extracellular, periplasmatic, no gene assigned.
Subsystem: Drug metabolism

- Isopentenyl diphosphate <=> Dimethylallyl diphosphate in the cytosol. Isopentenyl-Diphosphate D-Isomerase (EC 5.3.3.2), encoded by ERR1204039.contigs.RAST.CDS.2690 or ERR1204039.contigs.RAST.CDS.2301.
Subsystem: Squalene and cholesterol synthesis

- H+ + (S)-lactaldehyde + NADH <=> (S)-propane-1,2-diol + NAD+ in the cytosol. lacaldehyde reductase (S-propane-1,2-diol forming) (EC 1.1.1.77), encoded by ERR1204039.contigs.RAST.CDS.993.
- 2-phosphonatoglycolate(3-) + H2O => glycolate + phosphate in the cytosol. Phosphoglycolate Phosphatase (EC 3.1.3.18), encoded by ERR1204039.contigs.RAST.CDS.2792 or ERR1204039.contigs.RAST.CDS.2294.
Subsystem: Glyoxylate and dicarboxylate metabolism

- H2O + Phosphonoacetaldehyde => Acetaldehyde + phosphate in the cytosol. phosphonoacetaldehyde hydrolase (EC 3.11.1.1), encoded by ERR1204039.contigs.RAST.CDS.238.
Subsystem: Aminophosphonate metabolism

- H2O + Diphosphate => H+ + 2 phosphate in the cytosol. Inorganic Diphosphatase (EC 3.6.1.1), no gene assigned.
- H2O + triphosphate(5-) => H+ + phosphate + Diphosphate in the cytosol. Inorganic Triphosphatase (EC 3.6.1.25), no gene assigned.
Subsystem: Oxidative phosphorylation

- NADP+ + Protein dithiol <=> H+ + NADPH + Protein disulfide in the cytosol. NADPH protein-disulfide oxidoreductase, encoded by ERR1204039.contigs.RAST.CDS.3091.
- H2O + Peptide-L-methionine + Oxidized thioredoxin <=> Peptide-L-methionine (R)-S-oxide + Reduced thioredoxin in the cytosol. Peptide-methionine thioredoxin-disulfide S-oxidoreductase, encoded by ERR1204039.contigs.RAST.CDS.2503.
Subsystem: Others

- 2 H+ + 2 superoxide => Hydrogen peroxide + O2 in the cytosol. Superoxide Dismutase (EC 1.15.1.1), encoded by ERR1204039.contigs.RAST.CDS.1147.
- Hydrogen peroxide + Reduced thioredoxin => 2 H2O + Oxidized thioredoxin in the cytosol. hydrogen peroxide reductase (thioredoxin) (EC 1.11.1.7), encoded by ERR1204039.contigs.RAST.CDS.444 or ERR1204039.contigs.RAST.CDS.3134.
Subsystem: ROS detoxification